Viral life cycle - HIV-1 - Neisseria meningitidis M01-240355 (serogroup B)
KEGG pathway nms03250
Organism: Neisseria meningitidis M01-240355 (serogroup B) (Prokaryotes > Bacteria > Betaproteobacteria > Neisseria)
Projected from a reference pathway through KEGG orthologs, so not all of it need apply to this organism.
Class: Genetic Information Processing > Information processing in viruses

[Genes]
* NMBM01240355_1206: peptidylprolyl isomerase A [K03767; EC 5.2.1.8]
